Putrescine biosynthesis I

Organism: Lolium perenne
Source: Plant Reactome R-LPR-1119447; GO: obsolete putrescine biosynthetic process from arginine (GO:0033388)

Inferred computationally, by protein orthology, from the curated rice pathway; names of forms and residue numbers follow that pathway's proteins.

Part of: Amine and polyamine biosynthesis

Steps:

Step 1. Arginine decarboxylase
Reaction: L-Arg -> CO2 + AGM
Location: cytosol
Catalysed by: LOC127311454, arginine decarboxylase activity (EC 4.1.1.19)
Where:
  L-Arg = L-argininium(1+)
  AGM = agmatinium(2+)
Leads on, in another pathway, to: Agmatine deiminase (in Putrescine biosynthesis II)

Participating genes (1): LOC127311454